Organism: Capsicum annuum
Source: MapMan bin assignment (PLAZA 5.0)

Genes assigned to this bin (1):
- CAN.G522.8

MapMan bin: Nutrient uptake > nitrogen assimilation > ammonium assimilation > glutamine synthetase activities > plastidial glutamine synthetase (GLN2)
Identifier: 25.1.4.1.2
Parent bin: Nutrient uptake > nitrogen assimilation > ammonium assimilation > glutamine synthetase activities
